(S)-3-hydroxy-3-methylglutaryl-CoA degradation in Paludibacterium denitrificans

Class: Metabolic intermediate metabolism. Proteins placed by automatic annotation (unreviewed entries).

Sub-pathway: acetoacetate from (S)-3-hydroxy-3-methylglutaryl-CoA
Step 1 of 1: hydroxymethylglutaryl-CoA lyase (EC 4.1.3.4). Genes: GKE73_01630 (A0A844GD00)
  (3S)-3-hydroxy-3-methylglutaryl-CoA = acetoacetate + acetyl-CoA [RHEA:24404]
